Organism: Celeribacter indicus. Proteins placed by automatic annotation (unreviewed entries).

Sub-pathway: UMP from uracil
Step 1 of 1: uracil phosphoribosyltransferase (EC 2.4.2.9). Genes: upp (P73_0888, A0A0B5DPX0)
  UMP + diphosphate = 5-phospho-alpha-D-ribose 1-diphosphate + uracil [RHEA:13017]

Pathway: UMP biosynthesis via salvage pathway (pyrimidine metabolism) in Celeribacter indicus.
